A KEGG organism pathway
Organism: Pseudomonas knackmussii (Prokaryotes > Bacteria > other Gammaproteobacteria > Pseudomonas)
Derived from the reference map by orthology, which does not show that the pathway is active here.

## Reaction sequence 1 (genes listed for only part of it)
1) UDP-N-acetyl-alpha-D-glucosamine => UDP-3-O-(3-hydroxytetradecanoyl)-N-acetylglucosamine. (3R)-3-Hydroxytetradecanoyl-[acyl-carrier protein] + UDP-N-acetyl-alpha-D-glucosamine <=> Acyl-carrier protein + UDP-3-O-(3-hydroxytetradecanoyl)-N-acetylglucosamine (R04567, EC 2.3.1.129). Catalysed by UDP-N-acetylglucosamine acyltransferase: lpxA (PKB_1230).
2) UDP-3-O-(3-hydroxytetradecanoyl)-N-acetylglucosamine => UDP-3-O-(3-hydroxytetradecanoyl)-D-glucosamine. UDP-3-O-(3-hydroxytetradecanoyl)-N-acetylglucosamine + H2O <=> UDP-3-O-(3-hydroxytetradecanoyl)-D-glucosamine + Acetate (R04587, EC 3.5.1.108). Catalysed by UDP-3-O-[3-hydroxymyristoyl] N-acetylglucosamine deacetylase: lpxC (PKB_4514).
3) UDP-3-O-(3-hydroxytetradecanoyl)-D-glucosamine => UDP-2,3-bis(3-hydroxytetradecanoyl)glucosamine. UDP-3-O-(3-hydroxytetradecanoyl)-D-glucosamine + (3R)-3-Hydroxytetradecanoyl-[acyl-carrier protein] <=> UDP-2,3-bis(3-hydroxytetradecanoyl)glucosamine + Acyl-carrier protein (R04550, EC 2.3.1.191). Catalysed by UDP-3-O-[3-hydroxymyristoyl] glucosamine N-acyltransferase: lpxD (PKB_1228).
4) UDP-2,3-bis(3-hydroxytetradecanoyl)glucosamine => Lipid X. UDP-2,3-bis(3-hydroxytetradecanoyl)glucosamine + H2O <=> UMP + Lipid X (R04549, EC 3.6.1.54). Catalysed by UDP-2,3-diacylglucosamine hydrolase: lpxH (PKB_1976).
5) UDP-2,3-bis(3-hydroxytetradecanoyl)glucosamine + Lipid X => Lipid A disaccharide. UDP-2,3-bis(3-hydroxytetradecanoyl)glucosamine + Lipid X <=> UDP + Lipid A disaccharide (R04606, EC 2.4.1.182). Catalysed by lipid-A-disaccharide synthase: lpxB (PKB_1231).
6) Lipid A disaccharide => 2,3,2'3'-Tetrakis(3-hydroxytetradecanoyl)-D-glucosaminyl-1,6-beta-D-glucosamine 1,4'-bisphosphate. ATP + Lipid A disaccharide <=> ADP + 2,3,2'3'-Tetrakis(3-hydroxytetradecanoyl)-D-glucosaminyl-1,6-beta-D-glucosamine 1,4'-bisphosphate (R04657, EC 2.7.1.130). Catalysed by tetraacyldisaccharide 4'-kinase: lpxK (PKB_3752).
7) 2,3,2'3'-Tetrakis(3-hydroxytetradecanoyl)-D-glucosaminyl-1,6-beta-D-glucosamine 1,4'-bisphosphate => 3-Deoxy-D-manno-octulosonyl-lipid IV(A). 2,3,2'3'-Tetrakis(3-hydroxytetradecanoyl)-D-glucosaminyl-1,6-beta-D-glucosamine 1,4'-bisphosphate + CMP-3-deoxy-D-manno-octulosonate <=> 3-Deoxy-D-manno-octulosonyl-lipid IV(A) + CMP (R04658, EC 2.4.99.12). Catalysed by 3-deoxy-D-manno-octulosonic-acid transferase: waaA (PKB_5294).
8) 3-Deoxy-D-manno-octulosonyl-lipid IV(A) => KDO2-lipid IVA. 3-Deoxy-D-manno-octulosonyl-lipid IV(A) + CMP-3-deoxy-D-manno-octulosonate <=> KDO2-lipid IVA + CMP (R05074, EC 2.4.99.13). Catalysed by 3-deoxy-D-manno-octulosonic-acid transferase: waaA.
9) KDO2-lipid IVA => Lauroyl-KDO2-lipid IV(A). Dodecanoyl-[acyl-carrier protein] + KDO2-lipid IVA <=> Lauroyl-KDO2-lipid IV(A) + Acyl-carrier protein (R05146, EC 2.3.1.241). Catalysed by Kdo2-lipid IVA lauroyltransferase/acyltransferase: PKB_0011, htrB (PKB_4123).
10) Lauroyl-KDO2-lipid IV(A) => KDO2-lipid A. Reaction R05075. No gene is listed for this step.

## Further reactions
1-Dephospho-KDO2-lipid A => 1-PEtN-KDO2-lipid A. Phosphatidylethanolamine + 1-Dephospho-KDO2-lipid A <=> Diacylglycerol + 1-PEtN-KDO2-lipid A (R12202, EC 2.7.8.43). Catalysed by lipid A ethanolaminephosphotransferase: eptA (PKB_1515).
Undecaprenyl phosphate alpha-L-Ara4N + 2,3,2'3'-Tetrakis(3-hydroxytetradecanoyl)-D-glucosaminyl-1,6-beta-D-glucosamine 1,4'-bisphosphate => Lipid IIA. Undecaprenyl phosphate alpha-L-Ara4N + 2,3,2'3'-Tetrakis(3-hydroxytetradecanoyl)-D-glucosaminyl-1,6-beta-D-glucosamine 1,4'-bisphosphate <=> Lipid IIA + di-trans,poly-cis-Undecaprenyl phosphate (R09773, EC 2.4.2.43). Catalysed by 4-amino-4-deoxy-L-arabinose transferase: arnT2 (PKB_2816), arnT2 (PKB_4723).
Lipid IVB => Deacyl-lipid IVB. Lipid IVB + H2O <=> Deacyl-lipid IVB + (R)-3-Hydroxymyristic acid (R12198, EC 3.1.1.-). Catalysed by lipid A 3-O-deacylase: PKB_0865, PKB_3249, PKB_3597.
Undecaprenyl phosphate alpha-L-Ara4N + Lipid IVB => Lipid IIB. Undecaprenyl phosphate alpha-L-Ara4N + Lipid IVB <=> Lipid IIB + di-trans,poly-cis-Undecaprenyl phosphate (R12207, EC 2.4.2.43). Catalysed by 4-amino-4-deoxy-L-arabinose transferase: arnT2.
2,3,2'3'-Tetrakis(3-hydroxytetradecanoyl)-D-glucosaminyl-1,6-beta-D-glucosamine 1,4'-bisphosphate => Deacyl-lipid IVA. 2,3,2'3'-Tetrakis(3-hydroxytetradecanoyl)-D-glucosaminyl-1,6-beta-D-glucosamine 1,4'-bisphosphate + H2O <=> Deacyl-lipid IVA + (R)-3-Hydroxymyristic acid (R12199, EC 3.1.1.-). Catalysed by lipid A 3-O-deacylase: PKB_0865, PKB_3249, PKB_3597.
Undecaprenyl phosphate alpha-L-Ara4N + KDO2-lipid A => alpha-Kdo-(2->4)-alpha-Kdo-(2->6)-[4-P-L-Ara4N]-lipid A. KDO2-lipid A + Undecaprenyl phosphate alpha-L-Ara4N <=> alpha-Kdo-(2->4)-alpha-Kdo-(2->6)-[4-P-L-Ara4N]-lipid A + di-trans,poly-cis-Undecaprenyl phosphate (R09781, EC 2.4.2.43). Catalysed by 4-amino-4-deoxy-L-arabinose transferase: arnT2.
KDO2-lipid A => KDO2-lipid A 1-(2-aminoethyl diphosphate). Phosphatidylethanolamine + KDO2-lipid A <=> Diacylglycerol + KDO2-lipid A 1-(2-aminoethyl diphosphate) (R11555, EC 2.7.8.43). Catalysed by lipid A ethanolaminephosphotransferase: eptA.
KDO2-lipid A 1-(2-aminoethyl diphosphate) => KDO2-lipid A 1,4'-bis(2-aminoethyl diphosphate). Phosphatidylethanolamine + KDO2-lipid A 1-(2-aminoethyl diphosphate) <=> Diacylglycerol + KDO2-lipid A 1,4'-bis(2-aminoethyl diphosphate) (R11557, EC 2.7.8.43). Catalysed by lipid A ethanolaminephosphotransferase: eptA.
KDO2-lipid A => (S)-2-Hydroxymyristate-modified lipid A. KDO2-lipid A + 2-Oxoglutarate + Oxygen <=> (S)-2-Hydroxymyristate-modified lipid A + Succinate + CO2 (R12210, EC 1.14.11.-). Catalysed by beta-hydroxylase: PKB_1360, PKB_4701.
D-Arabinose 5-phosphate => 3-Deoxy-D-manno-octulosonate 8-phosphate. 3-Deoxy-D-manno-octulosonate 8-phosphate + Orthophosphate <=> Phosphoenolpyruvate + D-Arabinose 5-phosphate + H2O (R03254, EC 2.5.1.55). Catalysed by 2-dehydro-3-deoxyphosphooctonate aldolase (KDO 8-P synthase): kdsA (PKB_1237).
3-Deoxy-D-manno-octulosonate 8-phosphate => 3-Deoxy-D-manno-octulosonate. 3-Deoxy-D-manno-octulosonate 8-phosphate + H2O <=> 3-Deoxy-D-manno-octulosonate + Orthophosphate (R03350, EC 3.1.3.45). Catalysed by 3-deoxy-D-manno-octulosonate 8-phosphate phosphatase (KDO 8-P phosphatase): PKB_4568.
3-Deoxy-D-manno-octulosonate => CMP-3-deoxy-D-manno-octulosonate. CTP + 3-Deoxy-D-manno-octulosonate <=> Diphosphate + CMP-3-deoxy-D-manno-octulosonate (R03351, EC 2.7.7.38). Catalysed by 3-deoxy-manno-octulosonate cytidylyltransferase (CMP-KDO synthetase): kdsB (PKB_3750), PKB_1191.
Sedoheptulose 7-phosphate <=> D-glycero-beta-D-manno-Heptose 7-phosphate (R05645, EC 5.3.1.28). Catalysed by D-sedoheptulose 7-phosphate isomerase: gmhA (PKB_4533).
D-glycero-beta-D-manno-Heptose 7-phosphate => D-glycero-beta-D-manno-Heptose 1,7-bisphosphate. ATP + D-glycero-beta-D-manno-Heptose 7-phosphate <=> ADP + D-glycero-beta-D-manno-Heptose 1,7-bisphosphate (R05646, EC 2.7.1.167). Catalysed by D-beta-D-heptose 7-phosphate kinase / D-beta-D-heptose 1-phosphate adenosyltransferase: hldE (PKB_5302).
D-glycero-beta-D-manno-Heptose 1,7-bisphosphate => D-glycero-beta-D-manno-Heptose 1-phosphate. D-glycero-beta-D-manno-Heptose 1,7-bisphosphate + H2O <=> D-glycero-beta-D-manno-Heptose 1-phosphate + Orthophosphate (R05647, EC 3.1.3.82). Catalysed by D-glycero-D-manno-heptose 1,7-bisphosphate phosphatase: gmhB (PKB_0007).
D-glycero-beta-D-manno-Heptose 1-phosphate => ADP-D-glycero-beta-D-manno-heptose. ATP + D-glycero-beta-D-manno-Heptose 1-phosphate <=> Diphosphate + ADP-D-glycero-beta-D-manno-heptose (R05644, EC 2.7.7.70). Catalysed by D-beta-D-heptose 7-phosphate kinase / D-beta-D-heptose 1-phosphate adenosyltransferase: hldE.
ADP-D-glycero-beta-D-manno-heptose <=> ADP-L-glycero-beta-D-manno-heptose (R05176, EC 5.1.3.20). Catalysed by ADP-L-glycero-D-manno-heptose 6-epimerase: hldD (PKB_4085).
Sedoheptulose 7-phosphate <=> D-glycero-alpha-D-manno-Heptose 7-phosphate (R09769, EC 5.3.1.28). Catalysed by D-sedoheptulose 7-phosphate isomerase: gmhA.
D-glycero-alpha-D-manno-Heptose 1,7-bisphosphate => D-glycero-alpha-D-manno-Heptose 1-phosphate. D-glycero-alpha-D-manno-Heptose 1,7-bisphosphate + H2O <=> D-glycero-alpha-D-manno-Heptose 1-phosphate + Orthophosphate (R09771, EC 3.1.3.83). Catalysed by D-glycero-D-manno-heptose 1,7-bisphosphate phosphatase: gmhB.
Octadecanoyl-[acyl-carrier protein] + H. pylori KDO2-lipid IVA <=> Stearoyl-KDO2-lipid IVA + Acyl-carrier protein (R12193, EC 2.3.1.-). Catalysed by Kdo2-lipid IVA lauroyltransferase/acyltransferase: PKB_0011, htrB.
D-Arabinose 5-phosphate <=> D-Ribulose 5-phosphate (R01530, EC 5.3.1.13). Catalysed by arabinose-5-phosphate isomerase: kdsD (PKB_4567).
3-Deoxy-D-manno-octulosonyl-lipid IV(A) + CMP-3-deoxy-D-manno-octulosonate <=> Di[3-deoxy-D-manno-octulosonyl]-lipid IV(A) + CMP (R06285, EC 2.4.99.13). Catalysed by 3-deoxy-D-manno-octulosonic-acid transferase: waaA.

## Other genes on the map
rfaC (PKB_5316): Lipopolysaccharide heptosyltransferase 1 [K02841; EC 2.4.99.23]
rfaF (PKB_5317): ADP-heptose--LPS heptosyltransferase 2 [K02843; EC 2.4.99.24]
rfaP (PKB_5314): Lipopolysaccharide core heptose(I) kinase rfaP [K02848; EC 2.7.1.235]
cptA (PKB_4709): Phosphoethanolamine transferase CptA [K19353; EC 2.7.8.-]
rfaG (PKB_5315): Lipopolysaccharide core biosynthesis protein rfaG [K02844; EC 2.4.1.-]
PKB_5307: hypothetical membrane protein [K02847; EC 2.4.99.26]

Name of this pathway: Lipopolysaccharide biosynthesis - Pseudomonas knackmussii
KEGG pathway pkc00540
Class: Metabolism > Glycan biosynthesis and metabolism

Lipopolysaccharide (LPS) is the major component of the outer membrane of Gram-negative bacteria consisting of three domains: a hydrophobic anchor called lipid A, a non-repeating core oligosaccharide (OS) and a repetitive glycan polymer called O-antigen or O-polysaccharide (O-PS). The enzymes for the biosynthesis of lipid A are well conserved among Gram-negative bacterial species. The core OS connecting lipid A with O-antigen is divided into inner and outer parts. Five core types, K-12 and R1-R4, are identified in Escherichia coli, with the common inner part composed of Kdo (ketodeoxyoctulosonic acid) and Hep (heptose) residues and the outer part made of various sugar residues. O-antigen is the most variable part used for serotyping of pathogenic Escherichia coli, where about 170 types are known. All three domains are involved in toxicity, pathogenicity, antimicrobial resistance and other activities.
